alanine biosynthesis I

Organism: Listeria monocytogenes 10403S
Source: 10403s_RastCyc 1.0.2.1
This pathway was predicted computationally in this organism.

Identifier: ALANINE-VALINESYN-PWY
Pathway class: L-alanine Biosynthesis
Linked pathways: 3-methyl-2-oxobutanoate -> valine biosynthesis
Evidence: computational

Steps:
1. L-glutamate + 3-methyl-2-oxobutanoate <=> L-valine + 2-oxoglutarate (EC 2.6.1.42; BRANCHED-CHAINAMINOTRANSFERVAL-RXN)
   enzyme: Branched-chain amino acid aminotransferase (EC 2.6.1.42), encoded by LMRG_02078
2. pyruvate + L-valine => L-alanine + 3-methyl-2-oxobutanoate (EC 2.6.1.66; VALINE-PYRUVATE-AMINOTRANSFER-RXN)
   no enzyme is linked to this step in the database
3. L-alanine => D-alanine (EC 5.1.1.1; ALARACECAT-RXN)
   enzyme: Alanine racemase (EC 5.1.1.1), encoded by LMRG_02310

Genes (2): LMRG_02078, LMRG_02310
